MapMan bin: Chromatin organisation > chromatin structure > DNA bending
Species: Zea mays
Database: MapMan bin assignment (MapMan store resource 537)
Identifier: 12.1.3
Parent bin: Chromatin organisation > chromatin structure
Child terms with annotated genes: Chromatin organisation > chromatin structure > DNA bending > architectural protein (HMG-B) (9)

Chromatin organisation > chromatin structure > DNA bending > architectural protein (HMG-B) (9):
LOC100277069, LOC100277834, LOC100280617, LOC100284781, LOC109944069, LOC115072890, LOC541952, LOC542658, MNB1B
